MapMan bin: RNA processing > pre-mRNA splicing > U12-type-intron-specific minor spliceosome > U11/U12 small nuclear ribonucleoprotein particle (snRNP)
Species: Calamus simplicifolius
Database: MapMan bin assignment (PLAZA 5.0)
Identifier: 16.2.4.2
Parent bin: RNA processing > pre-mRNA splicing > U12-type-intron-specific minor spliceosome
Child terms with annotated genes: RNA processing > pre-mRNA splicing > U12-type-intron-specific minor spliceosome > U11/U12 small nuclear ribonucleoprotein particle (snRNP) > protein factor (U11/U12-20K) (1); RNA processing > pre-mRNA splicing > U12-type-intron-specific minor spliceosome > U11/U12 small nuclear ribonucleoprotein particle (snRNP) > protein factor (U11/U12-25K) (1); RNA processing > pre-mRNA splicing > U12-type-intron-specific minor spliceosome > U11/U12 small nuclear ribonucleoprotein particle (snRNP) > RNA chaperone (U11/U12-31K) (1); RNA processing > pre-mRNA splicing > U12-type-intron-specific minor spliceosome > U11/U12 small nuclear ribonucleoprotein particle (snRNP) > protein factor (U11/U12-65K) (1)

RNA processing > pre-mRNA splicing > U12-type-intron-specific minor spliceosome > U11/U12 small nuclear ribonucleoprotein particle (snRNP) > protein factor (U11/U12-20K) (1):
CALSI_Maker00001625

RNA processing > pre-mRNA splicing > U12-type-intron-specific minor spliceosome > U11/U12 small nuclear ribonucleoprotein particle (snRNP) > protein factor (U11/U12-25K) (1):
CALSI_Maker00032671

RNA processing > pre-mRNA splicing > U12-type-intron-specific minor spliceosome > U11/U12 small nuclear ribonucleoprotein particle (snRNP) > RNA chaperone (U11/U12-31K) (1):
CALSI_Maker00045786

RNA processing > pre-mRNA splicing > U12-type-intron-specific minor spliceosome > U11/U12 small nuclear ribonucleoprotein particle (snRNP) > protein factor (U11/U12-65K) (1):
CALSI_Maker00044468
